MapMan bin: Cell wall organisation > lignin > monolignol conjugation and polymerization > lignin laccase
Species: Actinidia chinensis
Database: MapMan bin assignment (PLAZA 5.0)
Identifier: 21.6.2.2
Parent bin: Cell wall organisation > lignin > monolignol conjugation and polymerization

Genes assigned to this bin (6):
Actinidia29126, Actinidia11264, Actinidia26713, Actinidia26480, Actinidia26714, Actinidia34446
